# Inositol phosphate metabolism - Amycolatopsis nalaikhensis
KEGG pathway anw00562
Organism: Amycolatopsis nalaikhensis (Prokaryotes > Bacteria > Actinomycetota > Amycolatopsis)
The steps and any description are KEGG's general ones. This genome's genes are matched to them by orthology.
Only part of this genome's gene assignments is listed here.
Class: Metabolism > Carbohydrate metabolism

## Reactions
1-Phosphatidyl-D-myo-inositol => Inositol 1-phosphate. 1-Phosphatidyl-D-myo-inositol + H2O <=> Inositol 1-phosphate + 1,2-Diacyl-sn-glycerol (R03332, EC 3.1.4.3). Catalysed by phospholipase C: QP939_45050.
myo-Inositol <=> 2,4,6/3,5-Pentahydroxycyclohexanone. myo-Inositol + NAD+ <=> 2,4,6/3,5-Pentahydroxycyclohexanone + NADH + H+ (R01183, EC 1.1.1.18). Catalysed by myo-inositol 2-dehydrogenase / D-chiro-inositol 1-dehydrogenase: QP939_01380.
2-Deoxy-5-keto-D-gluconic acid => 2-Deoxy-5-keto-D-gluconic acid 6-phosphate. 2-Deoxy-5-keto-D-gluconic acid + ATP <=> 2-Deoxy-5-keto-D-gluconic acid 6-phosphate + ADP (R05661, EC 2.7.1.92). Catalysed by 5-dehydro-2-deoxygluconokinase: iolC (QP939_01410).
Glycerone phosphate => D-Glyceraldehyde 3-phosphate. D-Glyceraldehyde 3-phosphate <=> Glycerone phosphate (R01015, EC 5.3.1.1). Catalysed by triosephosphate isomerase (TIM): tpiA (QP939_48365).
1D-chiro-Inositol <=> 1-Keto-D-chiro-inositol. 1D-chiro-Inositol + NAD+ <=> 1-Keto-D-chiro-inositol + NADH + H+ (R09951, EC 1.1.1.369). Catalysed by myo-inositol 2-dehydrogenase / D-chiro-inositol 1-dehydrogenase: QP939_01380.
